Organism: Anaerocolumna cellulosilytica SN021, genome GCF_014218335.1 (Clostridia); 4 of 10 orthologous groups of one pathway present.

- PorA, Pyruvate:ferredoxin oxidoreductase or related 2-oxoacid:ferredoxin oxidoreductase, alpha subunit (COG0674; EC 1.2.7.1): acsn021_RS15685 (WP_184095630.1, 1177 aa), acsn021_RS15785 (WP_184095991.1, 555 aa), acsn021_RS19675 (WP_184093231.1, 1177 aa)
- PorB, Pyruvate:ferredoxin oxidoreductase or related 2-oxoacid:ferredoxin oxidoreductase, beta subunit (COG1013; EC 1.2.7.1): acsn021_RS15685 (WP_184095630.1, 1177 aa), acsn021_RS15780 (WP_184095993.1, 281 aa), acsn021_RS19675 (WP_184093231.1, 1177 aa)
- PorG, Pyruvate:ferredoxin oxidoreductase or related 2-oxoacid:ferredoxin oxidoreductase, gamma subunit (COG1014; EC 1.2.7.1): acsn021_RS15685 (WP_184095630.1, 1177 aa), acsn021_RS15785 (WP_184095991.1, 555 aa), acsn021_RS19675 (WP_184093231.1, 1177 aa)
- PflD, Pyruvate-formate lyase (COG1882; EC 2.3.1.54): acsn021_RS10905 (WP_184089640.1, 841 aa), acsn021_RS16135 (WP_184093438.1, 741 aa)
Not found in this genome: AcoB (COG0022), AceF (COG0508), AcoA (COG1071), PorD (COG1144), AceE (COG2609), PDC1 (COG3961)

Pathway or system: Pyruvate oxidation.
